GSMUA_Achr4G01910_001 targets
Musa acuminata, PlantRegMap

Method: promoter scan with the factor's binding motif, no further support

Genes with the motif in their promoter (370):
GSMUA_Achr10G00450_001, GSMUA_Achr10G02080_001, GSMUA_Achr10G04260_001, GSMUA_Achr10G04850_001, GSMUA_Achr10G05680_001, GSMUA_Achr10G06490_001, GSMUA_Achr10G07250_001, GSMUA_Achr10G07970_001, GSMUA_Achr10G08480_001, GSMUA_Achr10G09340_001, GSMUA_Achr10G09350_001, GSMUA_Achr10G09460_001, GSMUA_Achr10G09560_001, GSMUA_Achr10G10140_001, GSMUA_Achr10G11310_001, GSMUA_Achr10G11820_001, GSMUA_Achr10G13470_001, GSMUA_Achr10G14040_001, GSMUA_Achr10G15170_001, GSMUA_Achr10G16330_001, GSMUA_Achr10G16700_001, GSMUA_Achr10G18690_001, GSMUA_Achr10G18710_001, GSMUA_Achr10G18720_001, GSMUA_Achr10G19790_001,
GSMUA_Achr10G19800_001, GSMUA_Achr10G20030_001, GSMUA_Achr10G23270_001, GSMUA_Achr10G23640_001, GSMUA_Achr10G24790_001, GSMUA_Achr10G24900_001, GSMUA_Achr10G25060_001, GSMUA_Achr10G25690_001, GSMUA_Achr10G26560_001, GSMUA_Achr10G26690_001, GSMUA_Achr10G29970_001, GSMUA_Achr10G30850_001, GSMUA_Achr11G03210_001, GSMUA_Achr11G03280_001, GSMUA_Achr11G03840_001, GSMUA_Achr11G04780_001, GSMUA_Achr11G05020_001, GSMUA_Achr11G05030_001, GSMUA_Achr11G05050_001, GSMUA_Achr11G05522_001, GSMUA_Achr11G07270_001, GSMUA_Achr11G08500_001, GSMUA_Achr11G08850_001, GSMUA_Achr11G10410_001, GSMUA_Achr11G10600_001,
GSMUA_Achr11G11340_001, GSMUA_Achr11G11350_001, GSMUA_Achr11G12620_001, GSMUA_Achr11G13220_001, GSMUA_Achr11G15730_001, GSMUA_Achr11G15890_001, GSMUA_Achr11G16190_001, GSMUA_Achr11G19660_001, GSMUA_Achr11G19670_001, GSMUA_Achr11G20800_001, GSMUA_Achr11G23390_001, GSMUA_Achr11G24270_001, GSMUA_Achr11G25480_001, GSMUA_Achr11G25610_001, GSMUA_Achr1G00240_001, GSMUA_Achr1G00400_001, GSMUA_Achr1G00490_001, GSMUA_Achr1G01660_001, GSMUA_Achr1G06330_001, GSMUA_Achr1G06380_001, GSMUA_Achr1G06880_001, GSMUA_Achr1G06992_001, GSMUA_Achr1G06993_001, GSMUA_Achr1G07160_001, GSMUA_Achr1G07170_001,
GSMUA_Achr1G07230_001, GSMUA_Achr1G07240_001, GSMUA_Achr1G07930_001, GSMUA_Achr1G08220_001, GSMUA_Achr1G09000_001, GSMUA_Achr1G10150_001, GSMUA_Achr1G11340_001, GSMUA_Achr1G12112_001, GSMUA_Achr1G12190_001, GSMUA_Achr1G14150_001, GSMUA_Achr1G14880_001, GSMUA_Achr1G14890_001, GSMUA_Achr1G16210_001, GSMUA_Achr1G17000_001, GSMUA_Achr1G17450_001, GSMUA_Achr1G17772_001, GSMUA_Achr1G19720_001, GSMUA_Achr1G21430_001, GSMUA_Achr1G23350_001, GSMUA_Achr1G25270_001, GSMUA_Achr1G25950_001, GSMUA_Achr1G26560_001, GSMUA_Achr1G26780_001, GSMUA_Achr1G28140_001, GSMUA_Achr2G00250_001,
GSMUA_Achr2G02770_001, GSMUA_Achr2G11590_001, GSMUA_Achr2G12400_001, GSMUA_Achr2G15670_001, GSMUA_Achr2G16960_001, GSMUA_Achr2G17652_001, GSMUA_Achr2G17810_001, GSMUA_Achr2G19350_001, GSMUA_Achr2G22900_001, GSMUA_Achr3G00410_001, GSMUA_Achr3G01440_001, GSMUA_Achr3G02880_001, GSMUA_Achr3G07900_001, GSMUA_Achr3G08330_001, GSMUA_Achr3G08410_001, GSMUA_Achr3G09620_001, GSMUA_Achr3G09920_001, GSMUA_Achr3G09922_001, GSMUA_Achr3G11720_001, GSMUA_Achr3G12070_001, GSMUA_Achr3G12370_001, GSMUA_Achr3G13330_001, GSMUA_Achr3G14410_001, GSMUA_Achr3G15790_001, GSMUA_Achr3G15800_001,
GSMUA_Achr3G17730_001, GSMUA_Achr3G18500_001, GSMUA_Achr3G18540_001, GSMUA_Achr3G18890_001, GSMUA_Achr3G19542_001, GSMUA_Achr3G21930_001, GSMUA_Achr3G22250_001, GSMUA_Achr3G22260_001, GSMUA_Achr3G22280_001, GSMUA_Achr3G22320_001, GSMUA_Achr3G22680_001, GSMUA_Achr3G22800_001, GSMUA_Achr3G22960_001, GSMUA_Achr3G24180_001, GSMUA_Achr3G26080_001, GSMUA_Achr3G26240_001, GSMUA_Achr3G26840_001, GSMUA_Achr3G28470_001, GSMUA_Achr3G29510_001, GSMUA_Achr3G30330_001, GSMUA_Achr3G32240_001, GSMUA_Achr4G00260_001, GSMUA_Achr4G01520_001, GSMUA_Achr4G02340_001, GSMUA_Achr4G02350_001,
GSMUA_Achr4G04100_001, GSMUA_Achr4G05930_001, GSMUA_Achr4G06860_001, GSMUA_Achr4G10380_001, GSMUA_Achr4G10390_001, GSMUA_Achr4G10960_001, GSMUA_Achr4G11310_001, GSMUA_Achr4G14450_001, GSMUA_Achr4G18480_001, GSMUA_Achr4G18610_001, GSMUA_Achr4G19590_001, GSMUA_Achr4G21360_001, GSMUA_Achr4G21860_001, GSMUA_Achr4G22400_001, GSMUA_Achr4G22470_001, GSMUA_Achr4G23510_001, GSMUA_Achr4G23520_001, GSMUA_Achr4G26080_001, GSMUA_Achr4G27060_001, GSMUA_Achr4G27610_001, GSMUA_Achr4G28900_001, GSMUA_Achr4G31210_001, GSMUA_Achr4G31750_001, GSMUA_Achr4G33430_001, GSMUA_Achr5G00250_001,
GSMUA_Achr5G00800_001, GSMUA_Achr5G01050_001, GSMUA_Achr5G01520_001, GSMUA_Achr5G02360_001, GSMUA_Achr5G03250_001, GSMUA_Achr5G03630_001, GSMUA_Achr5G03640_001, GSMUA_Achr5G04080_001, GSMUA_Achr5G05160_001, GSMUA_Achr5G05910_001, GSMUA_Achr5G06470_001, GSMUA_Achr5G07020_001, GSMUA_Achr5G07590_001, GSMUA_Achr5G08980_001, GSMUA_Achr5G08990_001, GSMUA_Achr5G09370_001, GSMUA_Achr5G12250_001, GSMUA_Achr5G12460_001, GSMUA_Achr5G12470_001, GSMUA_Achr5G14650_001, GSMUA_Achr5G15410_001, GSMUA_Achr5G16030_001, GSMUA_Achr5G16660_001, GSMUA_Achr5G16870_001, GSMUA_Achr5G18010_001,
GSMUA_Achr5G18040_001, GSMUA_Achr5G18480_001, GSMUA_Achr5G18730_001, GSMUA_Achr5G21930_001, GSMUA_Achr5G23490_001, GSMUA_Achr5G24640_001, GSMUA_Achr5G25960_001, GSMUA_Achr5G27160_001, GSMUA_Achr5G27960_001, GSMUA_Achr5G28780_001, GSMUA_Achr6G00600_001, GSMUA_Achr6G01410_001, GSMUA_Achr6G01440_001, GSMUA_Achr6G02360_001, GSMUA_Achr6G02800_001, GSMUA_Achr6G04120_001, GSMUA_Achr6G06060_001, GSMUA_Achr6G06290_001, GSMUA_Achr6G06550_001, GSMUA_Achr6G06590_001, GSMUA_Achr6G09160_001, GSMUA_Achr6G10850_001, GSMUA_Achr6G11880_001, GSMUA_Achr6G12170_001, GSMUA_Achr6G12430_001,
GSMUA_Achr6G13590_001, GSMUA_Achr6G13640_001, GSMUA_Achr6G14690_001, GSMUA_Achr6G14820_001, GSMUA_Achr6G15000_001, GSMUA_Achr6G15100_001, GSMUA_Achr6G17050_001, GSMUA_Achr6G18370_001, GSMUA_Achr6G20820_001, GSMUA_Achr6G25450_001, GSMUA_Achr6G27620_001, GSMUA_Achr6G28180_001, GSMUA_Achr6G29400_001, GSMUA_Achr6G29470_001, GSMUA_Achr6G31400_001, GSMUA_Achr6G31900_001, GSMUA_Achr6G32170_001, GSMUA_Achr6G32380_001, GSMUA_Achr6G34770_001, GSMUA_Achr6G35020_001, GSMUA_Achr7G00280_001, GSMUA_Achr7G02510_001, GSMUA_Achr7G03170_001, GSMUA_Achr7G04232_001, GSMUA_Achr7G04350_001,
GSMUA_Achr7G05510_001, GSMUA_Achr7G05930_001, GSMUA_Achr7G11230_001, GSMUA_Achr7G11350_001, GSMUA_Achr7G12810_001, GSMUA_Achr7G15520_001, GSMUA_Achr7G15530_001, GSMUA_Achr7G17680_001, GSMUA_Achr7G17800_001, GSMUA_Achr7G18250_001, GSMUA_Achr7G18710_001, GSMUA_Achr7G18910_001, GSMUA_Achr7G19000_001, GSMUA_Achr7G19280_001, GSMUA_Achr7G20820_001, GSMUA_Achr7G20830_001, GSMUA_Achr7G20840_001, GSMUA_Achr7G21930_001, GSMUA_Achr7G22610_001, GSMUA_Achr7G24060_001, GSMUA_Achr7G24330_001, GSMUA_Achr7G25360_001, GSMUA_Achr7G26610_001, GSMUA_Achr7G27300_001, GSMUA_Achr8G01740_001,
GSMUA_Achr8G05950_001, GSMUA_Achr8G06640_001, GSMUA_Achr8G06710_001, GSMUA_Achr8G07070_001, GSMUA_Achr8G07240_001, GSMUA_Achr8G08490_001, GSMUA_Achr8G08950_001, GSMUA_Achr8G10232_001, GSMUA_Achr8G10830_001, GSMUA_Achr8G11830_001, GSMUA_Achr8G13250_001, GSMUA_Achr8G13970_001, GSMUA_Achr8G18810_001, GSMUA_Achr8G19580_001, GSMUA_Achr8G20900_001, GSMUA_Achr8G21250_001, GSMUA_Achr8G22400_001, GSMUA_Achr8G23030_001, GSMUA_Achr8G23410_001, GSMUA_Achr8G24900_001, GSMUA_Achr8G24910_001, GSMUA_Achr8G25560_001, GSMUA_Achr8G26680_001, GSMUA_Achr8G27130_001, GSMUA_Achr8G27990_001,
GSMUA_Achr8G28130_001, GSMUA_Achr8G28290_001, GSMUA_Achr8G28470_001, GSMUA_Achr8G28630_001, GSMUA_Achr8G29150_001, GSMUA_Achr8G29160_001, GSMUA_Achr8G29920_001, GSMUA_Achr8G30450_001, GSMUA_Achr8G30690_001, GSMUA_Achr8G31700_001, GSMUA_Achr8G33500_001, GSMUA_Achr8G34330_001, GSMUA_Achr9G01270_001, GSMUA_Achr9G01610_001, GSMUA_Achr9G01700_001, GSMUA_Achr9G01740_001, GSMUA_Achr9G02040_001, GSMUA_Achr9G02050_001, GSMUA_Achr9G04320_001, GSMUA_Achr9G04442_001, GSMUA_Achr9G05700_001, GSMUA_Achr9G07590_001, GSMUA_Achr9G08320_001, GSMUA_Achr9G08410_001, GSMUA_Achr9G08580_001,
GSMUA_Achr9G08750_001, GSMUA_Achr9G11860_001, GSMUA_Achr9G13302_001, GSMUA_Achr9G13990_001, GSMUA_Achr9G15010_001, GSMUA_Achr9G15630_001, GSMUA_Achr9G17460_001, GSMUA_Achr9G19120_001, GSMUA_Achr9G19220_001, GSMUA_Achr9G21730_001, GSMUA_Achr9G22730_001, GSMUA_Achr9G22760_001, GSMUA_Achr9G23060_001, GSMUA_Achr9G23370_001, GSMUA_Achr9G24970_001, GSMUA_Achr9G25480_001, GSMUA_Achr9G27860_001, GSMUA_Achr9G30610_001, GSMUA_Achr9G30630_001, GSMUA_AchrUn_randomG01290_001, GSMUA_AchrUn_randomG05390_001, GSMUA_AchrUn_randomG05400_001, GSMUA_AchrUn_randomG06910_001, GSMUA_AchrUn_randomG07830_001, GSMUA_AchrUn_randomG09030_001,
GSMUA_AchrUn_randomG10140_001, GSMUA_AchrUn_randomG13690_001, GSMUA_AchrUn_randomG13700_001, GSMUA_AchrUn_randomG15130_001, GSMUA_AchrUn_randomG15570_001, GSMUA_AchrUn_randomG15580_001, GSMUA_AchrUn_randomG15660_001, GSMUA_AchrUn_randomG16962_001, GSMUA_AchrUn_randomG17370_001, GSMUA_AchrUn_randomG17570_001, GSMUA_AchrUn_randomG18360_001, GSMUA_AchrUn_randomG19900_001, GSMUA_AchrUn_randomG20150_001, GSMUA_AchrUn_randomG22620_001, GSMUA_AchrUn_randomG23630_001, GSMUA_AchrUn_randomG23640_001, GSMUA_AchrUn_randomG25350_001, GSMUA_AchrUn_randomG26110_001, GSMUA_AchrUn_randomG27280_001, GSMUA_AchrUn_randomG28870_001
